Pathway: Lipoic acid metabolism - Folsomia candida
KEGG pathway fcd00785
Organism: Folsomia candida (Eukaryotes > Animals > other Arthropods > Springtails)
Projected from a reference pathway through KEGG orthologs, so not all of it need apply to this organism.
Class: Metabolism > Metabolism of cofactors and vitamins

[Pyruvate oxidation, pyruvate => acetyl-CoA (module M00307, complete in this genome)]
(1) Pyruvate + Thiamin diphosphate => 2-(alpha-Hydroxyethyl)thiamine diphosphate. Pyruvate + Thiamin diphosphate <=> 2-(alpha-Hydroxyethyl)thiamine diphosphate + CO2 (R00014, EC 1.2.4.1). Catalysed by pyruvate dehydrogenase E1 component subunit alpha: 110842673; pyruvate dehydrogenase E1 component subunit beta: Pdhb (110859248).
(2) 2-(alpha-Hydroxyethyl)thiamine diphosphate + Enzyme N6-(lipoyl)lysine <=> [Dihydrolipoyllysine-residue acetyltransferase] S-acetyldihydrolipoyllysine + Thiamin diphosphate (R03270, EC 1.2.4.1). Catalysed by pyruvate dehydrogenase E1 component subunit alpha: 110842673; pyruvate dehydrogenase E1 component subunit beta: Pdhb.
(3) [Dihydrolipoyllysine-residue acetyltransferase] S-acetyldihydrolipoyllysine => Acetyl-CoA + Enzyme N6-(dihydrolipoyl)lysine. Acetyl-CoA + Enzyme N6-(dihydrolipoyl)lysine <=> CoA + [Dihydrolipoyllysine-residue acetyltransferase] S-acetyldihydrolipoyllysine (R02569, EC 2.3.1.12). Catalysed by pyruvate dehydrogenase E2 component (dihydrolipoyllysine-residue acetyltransferase): muc (110845440).
* Alternative to steps 1-3: Pyruvate => Acetyl-CoA. Pyruvate + CoA + NAD+ <=> Acetyl-CoA + CO2 + NADH + H+ (R00209, EC 1.2.1.104). Catalysed by pyruvate dehydrogenase E1 component subunit alpha: 110842673; pyruvate dehydrogenase E1 component subunit beta: Pdhb; dihydrolipoyl dehydrogenase: 110853637; pyruvate dehydrogenase E2 component (dihydrolipoyllysine-residue acetyltransferase): muc.
(4) Enzyme N6-(dihydrolipoyl)lysine <=> Enzyme N6-(lipoyl)lysine. Enzyme N6-(dihydrolipoyl)lysine + NAD+ <=> Enzyme N6-(lipoyl)lysine + NADH + H+ (R07618, EC 1.8.1.4). Catalysed by dihydrolipoyl dehydrogenase: 110853637.

[Glycine cleavage system (module M00621, complete in this genome)]
(1) Glycine + Lipoylprotein <=> [Protein]-S8-aminomethyldihydrolipoyllysine + CO2 (R03425, EC 1.4.4.2). Catalysed by glycine cleavage system P protein (glycine dehydrogenase): 110846172.
(2) [Protein]-S8-aminomethyldihydrolipoyllysine + Tetrahydrofolate <=> Dihydrolipoylprotein + 5,10-Methylenetetrahydrofolate + Ammonia (R04125, EC 2.1.2.10). Catalysed by glycine cleavage system T protein (aminomethyltransferase): 110851702.
(3) Dihydrolipoylprotein <=> Lipoylprotein. Dihydrolipoylprotein + NAD+ <=> Lipoylprotein + NADH + H+ (R03815, EC 1.8.1.4). Catalysed by dihydrolipoyl dehydrogenase: 110853637.
(4) From the substrate of step 2: Glycine + Tetrahydrofolate => Ammonia + 5,10-Methylenetetrahydrofolate. Glycine + Tetrahydrofolate + NAD+ <=> 5,10-Methylenetetrahydrofolate + Ammonia + CO2 + NADH + H+ (R01221, EC 1.4.1.27). Catalysed by glycine cleavage system P protein (glycine dehydrogenase): 110846172; dihydrolipoyl dehydrogenase: 110853637; glycine cleavage system T protein (aminomethyltransferase): 110851702; glycine cleavage system H protein: ppl (110849551).

[Lipoic acid biosynthesis, animals and bacteria, octanoyl-ACP => dihydrolipoyl-H => dihydrolipoyl-E2 (module M00883, complete in this genome)]
(1) Octanoyl-[acp] => [Glycine cleavage system H]-N6-octanoyl-L-lysine. Octanoyl-[acp] + Glycine cleavage system H <=> [Glycine cleavage system H]-N6-octanoyl-L-lysine + Acyl-carrier protein (R12428, EC 2.3.1.181). Catalysed by lipoyl(octanoyl) transferase 2: Lipt2 (110862607).
(2) [Glycine cleavage system H]-N6-octanoyl-L-lysine => Dihydrolipoylprotein. [Glycine cleavage system H]-N6-octanoyl-L-lysine + [Fe-S] cluster scaffold protein carrying a [4Fe-4S]2+ cluster + 2 S-Adenosyl-L-methionine + 2 Reduced [2Fe-2S] ferredoxin + 8 H+ <=> Dihydrolipoylprotein + [Fe-S] cluster scaffold protein + 2 Hydrogen sulfide + 4 Fe2+ + 2 L-Methionine + 2 5'-Deoxyadenosine + 2 Oxidized [2Fe-2S] ferredoxin (R12424, EC 2.8.1.8). Catalysed by lipoyl synthase: Las (110861474).
(3) Dihydrolipoylprotein => Enzyme N6-(dihydrolipoyl)lysine. Dihydrolipoylprotein + Lipoyl-carrier protein E2 <=> Glycine cleavage system H + Enzyme N6-(dihydrolipoyl)lysine (R12432, EC 2.3.1.204). Catalysed by lipoyltransferase 1: Lipt1 (110847908).

[Lipoic acid biosynthesis, plants and bacteria, octanoyl-ACP => dihydrolipoyl-E2/H (module M00881, partly present)]
(1) Octanoyl-[acp] => [Lipoyl-carrier protein E2]-N6-octanoyl-L-lysine. Octanoyl-[acp] + Lipoyl-carrier protein E2 <=> [Lipoyl-carrier protein E2]-N6-octanoyl-L-lysine + Acyl-carrier protein (R12427, EC 2.3.1.181). Catalysed by lipoyltransferase 1: Lipt1.
(2) [Lipoyl-carrier protein E2]-N6-octanoyl-L-lysine => Enzyme N6-(dihydrolipoyl)lysine. [Lipoyl-carrier protein E2]-N6-octanoyl-L-lysine + [Fe-S] cluster scaffold protein carrying a [4Fe-4S]2+ cluster + 2 S-Adenosyl-L-methionine + 2 Reduced [2Fe-2S] ferredoxin + 8 H+ <=> Enzyme N6-(dihydrolipoyl)lysine + [Fe-S] cluster scaffold protein + 2 Hydrogen sulfide + 4 Fe2+ + 2 L-Methionine + 2 5'-Deoxyadenosine + 2 Oxidized [2Fe-2S] ferredoxin (R12423, EC 2.8.1.8). Catalysed by lipoyl synthase: Las.
(3) From the substrate of step 1: Octanoyl-[acp] => [Glycine cleavage system H]-N6-octanoyl-L-lysine. Reaction R12428 (Lipt2), as in step 1 of module M00883.
(4) [Glycine cleavage system H]-N6-octanoyl-L-lysine => Dihydrolipoylprotein. Reaction R12424 (Las), as in step 2 of module M00883.

[Further reactions]
* Links Enzyme N6-(dihydrolipoyl)lysine + 2-Methylpropanoyl-CoA and [Dihydrolipoyllysine-residue (2-methylpropanoyl)transferase] S-(2-methylpropanoyl)dihydrolipoyllysine. 2-Methylpropanoyl-CoA + Enzyme N6-(dihydrolipoyl)lysine <=> CoA + [Dihydrolipoyllysine-residue (2-methylpropanoyl)transferase] S-(2-methylpropanoyl)dihydrolipoyllysine (R02662, EC 2.3.1.168). Catalysed by 2-oxoisovalerate dehydrogenase E2 component (dihydrolipoyl transacylase): Dbct (110850802).
* Links Enzyme N6-(dihydrolipoyl)lysine + (S)-2-Methylbutanoyl-CoA and [Dihydrolipoyllysine-residue (2-methylpropanoyl)transferase] S-(2-methylbutanoyl)dihydrolipoyllysine. (S)-2-Methylbutanoyl-CoA + Enzyme N6-(dihydrolipoyl)lysine <=> CoA + [Dihydrolipoyllysine-residue (2-methylpropanoyl)transferase] S-(2-methylbutanoyl)dihydrolipoyllysine (R03174, EC 2.3.1.168). Catalysed by 2-oxoisovalerate dehydrogenase E2 component (dihydrolipoyl transacylase): Dbct.
* Links Enzyme N6-(dihydrolipoyl)lysine + 3-Methylbutanoyl-CoA and [Dihydrolipoyllysine-residue (2-methylpropanoyl)transferase] S-(3-methylbutanoyl)dihydrolipoyllysine. 3-Methylbutanoyl-CoA + Enzyme N6-(dihydrolipoyl)lysine <=> CoA + [Dihydrolipoyllysine-residue (2-methylpropanoyl)transferase] S-(3-methylbutanoyl)dihydrolipoyllysine (R04097, EC 2.3.1.168). Catalysed by 2-oxoisovalerate dehydrogenase E2 component (dihydrolipoyl transacylase): Dbct.
* 2-Oxoglutarate + Thiamin diphosphate => 3-Carboxy-1-hydroxypropyl-ThPP. 2-Oxoglutarate + Thiamin diphosphate <=> 3-Carboxy-1-hydroxypropyl-ThPP + CO2 (R00621, EC 1.2.4.2). Catalysed by 2-oxoglutarate dehydrogenase E1 component: Nc73EF (110842605).
* 3-Carboxy-1-hydroxypropyl-ThPP + Enzyme N6-(lipoyl)lysine <=> [Dihydrolipoyllysine-residue succinyltransferase] S-succinyldihydrolipoyllysine + Thiamin diphosphate (R03316, EC 1.2.4.2). Catalysed by 2-oxoglutarate dehydrogenase E1 component: Nc73EF.
* Links Thiamin diphosphate + 3-Methyl-2-oxobutanoic acid and 2-Methyl-1-hydroxypropyl-ThPP. 3-Methyl-2-oxobutanoic acid + Thiamin diphosphate <=> 2-Methyl-1-hydroxypropyl-ThPP + CO2 (R07599, EC 1.2.4.4). Catalysed by 2-oxoisovalerate dehydrogenase E1 component subunit alpha: BckdhA (110859291); 2-oxoisovalerate dehydrogenase E1 component subunit beta: BckdhB (110862199).
* Links 2-Methyl-1-hydroxypropyl-ThPP + Enzyme N6-(lipoyl)lysine and Thiamin diphosphate + [Dihydrolipoyllysine-residue (2-methylpropanoyl)transferase] S-(2-methylpropanoyl)dihydrolipoyllysine. 2-Methyl-1-hydroxypropyl-ThPP + Enzyme N6-(lipoyl)lysine <=> [Dihydrolipoyllysine-residue (2-methylpropanoyl)transferase] S-(2-methylpropanoyl)dihydrolipoyllysine + Thiamin diphosphate (R07600, EC 1.2.4.4). Catalysed by 2-oxoisovalerate dehydrogenase E1 component subunit alpha: BckdhA; 2-oxoisovalerate dehydrogenase E1 component subunit beta: BckdhB.
* Links Thiamin diphosphate + 4-Methyl-2-oxopentanoate and 3-Methyl-1-hydroxybutyl-ThPP. 4-Methyl-2-oxopentanoate + Thiamin diphosphate <=> 3-Methyl-1-hydroxybutyl-ThPP + CO2 (R07601, EC 1.2.4.4). Catalysed by 2-oxoisovalerate dehydrogenase E1 component subunit alpha: BckdhA; 2-oxoisovalerate dehydrogenase E1 component subunit beta: BckdhB.
* Links 3-Methyl-1-hydroxybutyl-ThPP + Enzyme N6-(lipoyl)lysine and Thiamin diphosphate + [Dihydrolipoyllysine-residue (2-methylpropanoyl)transferase] S-(3-methylbutanoyl)dihydrolipoyllysine. 3-Methyl-1-hydroxybutyl-ThPP + Enzyme N6-(lipoyl)lysine <=> [Dihydrolipoyllysine-residue (2-methylpropanoyl)transferase] S-(3-methylbutanoyl)dihydrolipoyllysine + Thiamin diphosphate (R07602, EC 1.2.4.4). Catalysed by 2-oxoisovalerate dehydrogenase E1 component subunit alpha: BckdhA; 2-oxoisovalerate dehydrogenase E1 component subunit beta: BckdhB.
* Links Thiamin diphosphate + (S)-3-Methyl-2-oxopentanoic acid and 2-Methyl-1-hydroxybutyl-ThPP. (S)-3-Methyl-2-oxopentanoic acid + Thiamin diphosphate <=> 2-Methyl-1-hydroxybutyl-ThPP + CO2 (R07603, EC 1.2.4.4). Catalysed by 2-oxoisovalerate dehydrogenase E1 component subunit alpha: BckdhA; 2-oxoisovalerate dehydrogenase E1 component subunit beta: BckdhB.
* Links 2-Methyl-1-hydroxybutyl-ThPP + Enzyme N6-(lipoyl)lysine and Thiamin diphosphate + [Dihydrolipoyllysine-residue (2-methylpropanoyl)transferase] S-(2-methylbutanoyl)dihydrolipoyllysine. 2-Methyl-1-hydroxybutyl-ThPP + Enzyme N6-(lipoyl)lysine <=> [Dihydrolipoyllysine-residue (2-methylpropanoyl)transferase] S-(2-methylbutanoyl)dihydrolipoyllysine + Thiamin diphosphate (R07604, EC 1.2.4.4). Catalysed by 2-oxoisovalerate dehydrogenase E1 component subunit alpha: BckdhA; 2-oxoisovalerate dehydrogenase E1 component subunit beta: BckdhB.
* Thiamin diphosphate + 2-Oxoadipate => 4-Carboxy-1-hydroxybutyryl-ThPP. 2-Oxoadipate + Thiamin diphosphate <=> 4-Carboxy-1-hydroxybutyryl-ThPP + CO2 (R13166, EC 1.2.4.-). Catalysed by 2-oxoadipate dehydrogenase E1 component: 110859206.
* 4-Carboxy-1-hydroxybutyryl-ThPP + Enzyme N6-(lipoyl)lysine <=> [Dihydrolipoyllysine-residue succinyltransferase] S-glutaryldihydrolipoyllysine + Thiamin diphosphate (R13167, EC 1.2.4.-). Catalysed by 2-oxoadipate dehydrogenase E1 component: 110859206.
* [Dihydrolipoyllysine-residue succinyltransferase] S-glutaryldihydrolipoyllysine => Enzyme N6-(dihydrolipoyl)lysine + Glutaryl-CoA. Glutaryl-CoA + Enzyme N6-(dihydrolipoyl)lysine <=> CoA + [Dihydrolipoyllysine-residue succinyltransferase] S-glutaryldihydrolipoyllysine (R02571, EC 2.3.1.61). Catalysed by 2-oxoglutarate dehydrogenase E2 component (dihydrolipoamide succinyltransferase): 110859198.
* [Dihydrolipoyllysine-residue succinyltransferase] S-succinyldihydrolipoyllysine => Succinyl-CoA + Enzyme N6-(dihydrolipoyl)lysine. Succinyl-CoA + Enzyme N6-(dihydrolipoyl)lysine <=> CoA + [Dihydrolipoyllysine-residue succinyltransferase] S-succinyldihydrolipoyllysine (R02570, EC 2.3.1.61). Catalysed by 2-oxoglutarate dehydrogenase E2 component (dihydrolipoamide succinyltransferase): 110859198.
* Lipoyl-AMP => Enzyme N6-(lipoyl)lysine. Lipoyl-AMP + Lipoyl-carrier protein E2 <=> Enzyme N6-(lipoyl)lysine + AMP (R12450). Catalysed by lipoyltransferase 1: Lipt1.

[Modules complete in this genome]
* Glycine cleavage system (M00621)
* Pyruvate oxidation, pyruvate => acetyl-CoA (M00307)
* Lipoic acid biosynthesis, eukaryotes, octanoyl-ACP => dihydrolipoyl-H (M00882)
* Lipoic acid biosynthesis, animals and bacteria, octanoyl-ACP => dihydrolipoyl-H => dihydrolipoyl-E2 (M00883)
